Lipid metabolism > phytosterol biosynthesis > plant sterol pathway
Cenchrus purpureus, MapMan bin assignment (PLAZA 5.0)

Identifier: 5.5.1
Parent bin: Lipid metabolism > phytosterol biosynthesis
Child terms with annotated genes: Lipid metabolism > phytosterol biosynthesis > plant sterol pathway > sterol C-24 methyltransferase (2); Lipid metabolism > phytosterol biosynthesis > plant sterol pathway > obtusifoliol 14-alpha demethylase (16); Lipid metabolism > phytosterol biosynthesis > plant sterol pathway > sterol delta14 reductase (2); Lipid metabolism > phytosterol biosynthesis > plant sterol pathway > sterol delta8-delta7 isomerase (6); Lipid metabolism > phytosterol biosynthesis > plant sterol pathway > delta7-sterol C-5 desaturase (4); Lipid metabolism > phytosterol biosynthesis > plant sterol pathway > sterol delta24 reductase (9); Lipid metabolism > phytosterol biosynthesis > plant sterol pathway > cyclopropylsterol isomerase (CPI) (3); Lipid metabolism > phytosterol biosynthesis > plant sterol pathway > sterol C-22 desaturase (6)

Lipid metabolism > phytosterol biosynthesis > plant sterol pathway > sterol C-24 methyltransferase (2):
- GWHGAORA026147
- GWHGAORA054327

Lipid metabolism > phytosterol biosynthesis > plant sterol pathway > obtusifoliol 14-alpha demethylase (16):
GWHGAORA049230, GWHGAORA001423, GWHGAORA001418, GWHGAORA002085, GWHGAORA010449, GWHGAORA049226, GWHGAORA001774, GWHGAORA001776, GWHGAORA002045, GWHGAORA010381, GWHGAORA001775, GWHGAORA001420, GWHGAORA001777, GWHGAORA010461, GWHGAORA006607, GWHGAORA001422

Lipid metabolism > phytosterol biosynthesis > plant sterol pathway > sterol delta14 reductase (2):
GWHGAORA008782, GWHGAORA047514

Lipid metabolism > phytosterol biosynthesis > plant sterol pathway > sterol delta8-delta7 isomerase (6):
- GWHGAORA033224
- GWHGAORA033230
- GWHGAORA033231
- GWHGAORA041740
- GWHGAORA041741
- GWHGAORA041747

Lipid metabolism > phytosterol biosynthesis > plant sterol pathway > delta7-sterol C-5 desaturase (4):
GWHGAORA033409, GWHGAORA063862, GWHGAORA041445, GWHGAORA041470

Lipid metabolism > phytosterol biosynthesis > plant sterol pathway > sterol delta24 reductase (9):
- GWHGAORA025889
- GWHGAORA025890
- GWHGAORA028743
- GWHGAORA030630
- GWHGAORA030651
- GWHGAORA045750
- GWHGAORA045778
- GWHGAORA061338
- GWHGAORA061339

Lipid metabolism > phytosterol biosynthesis > plant sterol pathway > cyclopropylsterol isomerase (CPI) (3):
- GWHGAORA004431
- GWHGAORA039496
- GWHGAORA039524

Lipid metabolism > phytosterol biosynthesis > plant sterol pathway > sterol C-22 desaturase (6):
GWHGAORA034106, GWHGAORA040828, GWHGAORA056318, GWHGAORA027893, GWHGAORA004941, GWHGAORA005017
